One subsystem of KBase model GCF_000389965.1, a genome-scale metabolic model of Actinoplanes sp. N902-109: 48 reactions and 40 genes.
The model file names no subsystems; reactions are grouped by the subsystem or pathway that their identifiers have in BiGG, VMH, KEGG or MetaCyc, so a group may be only a fragment of its pathway.

1. ATP:CMP phosphotransferase, EC 2.7.4.14, 2.7.4.25
   ATP + CMP + H+ <=> ADP + CDP  (cytosol)
   Genes: L083_RS27880

2. ATP:CDP phosphotransferase, EC 2.7.4.6
   ATP + CDP <=> ADP + CTP  (cytosol)
   Genes: L083_RS07450

3. UTP:ammonia ligase(ADP-forming), EC 6.3.4.2
   ATP + NH3 + UTP <=> ADP + Phosphate + CTP + 2 H+  (cytosol)
   Genes: L083_RS28095

4. CTP aminohydrolase, EC 3.5.4.13
   H2O + CTP + H+ => NH3 + UTP  (cytosol)
   Genes: L083_RS00370

5. UTP:L-glutamine amido-ligase (ADP-forming), EC 6.3.4.2
   H2O + ATP + L-Glutamine + UTP => ADP + Phosphate + L-Glutamate + CTP + 2 H+  (cytosol)
   Genes: L083_RS28095

6. 2'-Deoxyuridine 5'-triphosphate:oxydized-thioredoxin 2'-oxidoreductase, EC 1.17.4.2
   CTP + trdrd => H2O + dCTP + trdox  (cytosol)

7. ATP:dCDP phosphotransferase, EC 2.7.4.6
   ATP + dCDP <=> ADP + dCTP  (cytosol)
   Genes: L083_RS07450

8. dCTP aminohydrolase, EC 3.5.4.13
   H2O + H+ + dCTP => NH3 + dUTP  (cytosol)
   Genes: L083_RS00370

9. ATP:dUDP phosphotransferase, EC 2.7.4.6
   ATP + dUDP <=> ADP + dUTP  (cytosol)
   Genes: L083_RS07450

10. dUTP nucleotidohydrolase, EC 3.6.1.19, 3.6.1.23
   H2O + dUTP => PPi + 2 H+ + dUMP  (cytosol)
   Genes: L083_RS32460

11. ATP:deoxyuridine 5'-phosphotransferase, EC 2.7.1.21
   ATP + Deoxyuridine <=> ADP + H+ + dUMP  (cytosol)
   Genes: L083_RS17985

12. 2'-Deoxyuridine 5'-monophosphate phosphohydrolase, EC 3.1.3.5
   H2O + dUMP => Phosphate + Deoxyuridine  (cytosol)
   Genes: (L083_RS05925 and L083_RS05100) or L083_RS08615

13. deoxyuridine:orthophosphate 2-deoxy-D-ribosyltransferase, EC 2.4.2.1, 2.4.2.23, 2.4.2.3
   Phosphate + Deoxyuridine <=> Uracil + deoxyribose-1-phosphate  (cytosol)
   Genes: L083_RS38610

14. uracil hydro-lyase (adding D-ribose 5-phosphate;pseudouridine-5'-phosphate-forming), EC 3.2.-.-, 4.2.1.70
   Uracil + ribose-5-phosphate => H2O + Pseudouridine 5'-phosphate  (cytosol)
   Genes: (L083_RS32980 and L083_RS04680) or (L083_RS10050 and L083_RS27885)

15. UMP:diphosphate phospho-alpha-D-ribosyltransferase, EC 2.4.2.9
   Uracil + PRPP => PPi + H+ + UMP  (cytosol)
   Genes: L083_RS36410 and L083_RS28695

16. Uridine 5'-monophosphate phosphohydrolase, EC 3.1.3.5
   H2O + UMP => Phosphate + Uridine  (cytosol)
   Genes: L083_RS05925 and L083_RS05100

17. GTP:uridine 5'-phosphotransferase, EC 2.7.1.48
   GTP + Uridine <=> GDP + H+ + UMP  (cytosol)
   Genes: L083_RS24880

18. ATP:uridine 5'-phosphotransferase, EC 2.7.1.48
   ATP + Uridine <=> ADP + H+ + UMP  (cytosol)
   Genes: L083_RS24880

19. ITP:uridine 5'-phosphotransferase, EC 2.7.1.48
   ITP + Uridine <=> H+ + IDP + UMP  (cytosol)
   Genes: L083_RS24880

20. ITP:cytidine 5'-phosphotransferase, EC 2.7.1.48
   ITP + Cytidine <=> CMP + H+ + IDP  (cytosol)
   Genes: L083_RS27880

21. ATP:UMP phosphotransferase, EC 2.7.4.14, 2.7.4.22, 2.7.4.4
   ATP + H+ + UMP => ADP + UDP  (cytosol)

22. thymidine:phosphate deoxy-alpha-D-ribosyltransferase, EC 2.4.2.2, 2.4.2.4
   Phosphate + Thymidine <=> Thymine + deoxyribose-1-phosphate  (cytosol)
   Genes: L083_RS36485

23. 5,10-Methylenetetrahydrofolate:dUMP C-methyltransferase, EC 2.1.1.45
   5-10-Methylenetetrahydrofolate + dUMP => dTMP + Dihydrofolate  (cytosol)
   Genes: L083_RS32340

24. Thymidylate 5'-phosphohydrolase, EC 3.1.3.35, 3.1.3.5
   H2O + dTMP => Phosphate + Thymidine  (cytosol)
   Genes: L083_RS05925 and L083_RS05100

25. ATP:thymidine 5'-phosphotransferase, EC 2.7.1.21
   ATP + Thymidine <=> ADP + H+ + dTMP  (cytosol)
   Genes: L083_RS17985

26. ATP:dTMP phosphotransferase, EC 2.7.4.12, 2.7.4.13, 2.7.4.9
   ATP + H+ + dTMP <=> ADP + dTDP  (cytosol)
   Genes: L083_RS08130 and L083_RS06860

27. ATP:dTDP phosphotransferase, EC 2.7.4.6
   ATP + dTDP <=> ADP + TTP  (cytosol)
   Genes: L083_RS07450

28. NADPH:oxidized-thioredoxin oxidoreductase, EC 1.6.4.5, 1.8.1.9
   NADPH + H+ + trdox <=> NADP + trdrd  (cytosol)
   Genes: L083_RS31625 and L083_RS31165 and L083_RS13830 and L083_RS08845 and L083_RS41385 and L083_RS39800 and L083_RS19480

29. UTP:cytidine 5'-phosphotransferase, EC 2.7.1.48
   UTP + Cytidine <=> UDP + CMP + H+  (cytosol)
   Genes: L083_RS24880

30. ATP:UDP phosphotransferase, EC 2.7.4.6
   ATP + UDP <=> ADP + UTP  (cytosol)
   Genes: L083_RS07450

31. ATP:dCMP phosphotransferase, EC 2.7.4.14, 2.7.4.25
   ATP + H+ + dCMP <=> ADP + dCDP  (cytosol)
   Genes: L083_RS27880

32. 2'-Deoxycytidine 5'-monophosphate phosphohydrolase, EC 3.1.3.-, 3.1.3.5
   H2O + dCMP => Phosphate + Deoxycytidine  (cytosol)
   Genes: L083_RS05925 and L083_RS05100

33. Deoxycytidine aminohydrolase, EC 3.5.4.14, 3.5.4.5
   H2O + H+ + Deoxycytidine => NH3 + Deoxyuridine  (cytosol)
   Genes: L083_RS36490 and L083_RS20845

34. Cytosine aminohydrolase, EC 3.5.4.1
   H2O + H+ + Cytosine => NH3 + Uracil  (cytosol)
   Genes: L083_RS31545

35. Orotidine-5'-phosphate:diphosphate phospho-alpha-D-ribosyl-transferase, EC 2.4.2.10
   PRPP + Orotate => PPi + H+ + Orotidylic acid  (cytosol)
   Genes: L083_RS38485

36. orotidine-5'-phosphate carboxy-lyase (UMP-forming), EC 4.1.1.23
   H+ + Orotidylic acid => CO2 + UMP  (cytosol)
   Genes: L083_RS28660

37. (S)-Dihydroorotate amidohydrolase, EC 3.5.2.3
   H2O + S-Dihydroorotate <=> H+ + N-Carbamoyl-L-aspartate  (cytosol)
   Genes: L083_RS07225 and L083_RS28685

38. 2',3'-Cyclic CMP 3'-nucleotidohydrolase, EC 3.1.4.16
   H2O + 2',3'-Cyclic CMP => H+ + 3'-CMP  (cytosol)
   Genes: L083_RS08590

39. Cytidine-5'-monophosphate phosphohydrolase, EC 3.1.3.5, 3.1.3.91
   H2O + CMP => Phosphate + Cytidine  (cytosol)
   Genes: L083_RS05925 and L083_RS05100

40. GTP:cytidine 5'-phosphotransferase, EC 2.7.1.-, 2.7.1.48
   GTP + Cytidine <=> GDP + CMP + H+  (cytosol)
   Genes: L083_RS24880

41. ATP:cytidine 5'-phosphotransferase, EC 2.7.1.-, 2.7.1.213, 2.7.1.48
   ATP + Cytidine <=> ADP + CMP + H+  (cytosol)
   Genes: L083_RS24880

42. Cytidine aminohydrolase, EC 3.5.4.5
   H2O + H+ + Cytidine => NH3 + Uridine  (cytosol)
   Genes: L083_RS36490 and L083_RS20845

43. 2',3'-Cyclic UMP 3'-nucleotidohydrolase, EC 3.1.4.16
   H2O + 2',3'-Cyclic UMP => H+ + 3'-UMP  (cytosol)
   Genes: L083_RS08590

44. 5-Methylcytosine aminohydrolase, EC 3.5.4.1
   H2O + H+ + 5-Methylcytosine => NH3 + Thymine  (cytosol)
   Genes: L083_RS31545

45. hydrogen-carbonate:L-glutamine amido-ligase (ADP-forming, carbamate-phosphorylating), EC 6.3.5.5
   H2O + 2 ATP + L-Glutamine + H2CO3 => 2 ADP + Phosphate + L-Glutamate + 2 H+ + Carbamoylphosphate  (cytosol)
   Genes: L083_RS28680 and L083_RS28675

46. Carbamoyl-phosphate:L-aspartate carbamoyltransferase, EC 2.1.3.2
   L-Aspartate + Carbamoylphosphate => Phosphate + H+ + N-Carbamoyl-L-aspartate  (cytosol)
   Genes: L083_RS28690

47. 5,6-Dihydrouracil amidohydrolase, EC 3.5.2.2
   H2O + Hydrouracil => H+ + 3-Ureidopropanoate  (cytosol)
   Genes: L083_RS25695

48. 5,6-Dihydrothymine amidohydrolase, EC 3.5.2.2
   H2O + Dihydrothymine => H+ + 3-Ureidoisobutyrate  (cytosol)
   Genes: L083_RS25695

Subsystem: Pyrimidine metabolism